Molybdopterin biosynthesis in Serratia ficaria

Class: Cofactor biosynthesis. Proteins placed by automatic annotation (unreviewed entries).

Member: molybdopterin synthase (EC 2.8.1.12). Genes: moaE (SAMEA4384070_01378, A0A240BMJ4)
  2 [molybdopterin-synthase sulfur-carrier protein]-C-terminal-Gly-aminoethanethioate + cyclic pyranopterin phosphate + H2O = molybdopterin + 2 [molybdopterin-synthase sulfur-carrier protein]-C-terminal Gly-Gly + 2 H(+) [RHEA:26333]
Member: molybdopterin adenylyltransferase (EC 2.7.7.75). Genes: mog (SAMEA4384070_00718, A0A240AYH0)
  molybdopterin + ATP + H(+) = adenylyl-molybdopterin + diphosphate [RHEA:31331]
Member: molybdopterin molybdotransferase (EC 2.10.1.1). Genes: moeA (SAMEA4384070_01586, A0A240BR21)
  adenylyl-molybdopterin + molybdate = Mo-molybdopterin + AMP + H(+) [RHEA:35047]
Member: GTP 3',8-cyclase (EC 4.1.99.22). Genes: moaA_2 (SAMEA4384070_03072, A0A240C516)
  GTP + AH2 + S-adenosyl-L-methionine = (8S)-3',8-cyclo-7,8-dihydroguanosine 5'-triphosphate + 5'-deoxyadenosine + L-methionine + A + H(+) [RHEA:49576]
Member: cyclic pyranopterin monophosphate synthase (EC 4.6.1.17). Genes: moaC (SAMEA4384070_01376, A0A240BLK8)
  (8S)-3',8-cyclo-7,8-dihydroguanosine 5'-triphosphate = cyclic pyranopterin phosphate + diphosphate [RHEA:49580]
Other members. Genes: moaB (SAMEA4384070_01375, A0A240BL32), moaD_1 (SAMEA4384070_01377, A0A240BNV1)
